UMP biosynthesis via salvage pathway in Serratia ficaria

Class: Pyrimidine metabolism. Proteins placed by automatic annotation (unreviewed entries).

Sub-pathway: UMP from uridine
Step 1 of 1: uridine/cytidine kinase (EC 2.7.1.48). Genes: udk (SAMEA4384070_01613, A0A240BRQ1)
  cytidine + ATP = CMP + ADP + H(+) [RHEA:24674]
  uridine + ATP = UMP + ADP + H(+) [RHEA:16825]

Sub-pathway: uracil from uridine (phosphorylase route)
Step 1 of 1: uridine phosphorylase (EC 2.4.2.3); pyrimidine-nucleoside phosphorylase (EC 2.4.2.2). Genes: udp (SAMEA4384070_00218, A0A240AG61)
  uridine + phosphate = alpha-D-ribose 1-phosphate + uracil [RHEA:24388]

Sub-pathway: UMP from uracil
Step 1 of 1: uracil phosphoribosyltransferase (EC 2.4.2.9). Genes: upp (SAMEA4384070_03652, A0A240CA04)
  UMP + diphosphate = 5-phospho-alpha-D-ribose 1-diphosphate + uracil [RHEA:13017]
